NAD(+) biosynthesis in Mesorhizobium prunaredense

Class: Cofactor biosynthesis. Proteins placed by automatic annotation (unreviewed entries).

Sub-pathway: iminoaspartate from L-aspartate (oxidase route)
Step 1 of 1: L-aspartate oxidase (EC 1.4.3.16). Genes: nadB (BQ8794_180146, A0A1R3V4G2)
  L-aspartate + O2 = iminosuccinate + H2O2 [RHEA:25876]

Sub-pathway: nicotinate D-ribonucleotide from nicotinate
Step 1 of 1: nicotinate phosphoribosyltransferase (EC 6.3.4.21). Genes: pncB (BQ8794_140118, A0A1R3V226)
  5-phospho-alpha-D-ribose 1-diphosphate + nicotinate + ATP + H2O = nicotinate beta-D-ribonucleotide + ADP + phosphate + diphosphate [RHEA:36163]

Sub-pathway: quinolinate from iminoaspartate
Step 1 of 1: quinolinate synthase (EC 2.5.1.72). Genes: nadA (BQ8794_180147, A0A1R3V4F9)
  iminosuccinate + dihydroxyacetone phosphate = quinolinate + phosphate + 2 H2O + H(+) [RHEA:25888]

Sub-pathway: nicotinate D-ribonucleotide from quinolinate
Step 1 of 1: nicotinate-nucleotide diphosphorylase (carboxylating) (EC 2.4.2.19). Genes: nadC (BQ8794_180145, A0A1R3V4I1)
  nicotinate beta-D-ribonucleotide + CO2 + diphosphate = quinolinate + 5-phospho-alpha-D-ribose 1-diphosphate + 2 H(+) [RHEA:12733]

Sub-pathway: deamido-NAD(+) from nicotinate D-ribonucleotide
Step 1 of 1: nicotinate-nucleotide adenylyltransferase (EC 2.7.7.18). Genes: nadD (BQ8794_40058, A0A1R3VBZ1)
  nicotinate beta-D-ribonucleotide + ATP + H(+) = deamido-NAD(+) + diphosphate [RHEA:22860]

Sub-pathway: NAD(+) from deamido-NAD(+) (L-Gln route)
Step 1 of 1: NAD(+) synthase (glutamine-hydrolyzing) (EC 6.3.5.1). Genes: nadE (BQ8794_90102, A0A1R3VJ38)
  deamido-NAD(+) + L-glutamine + ATP + H2O = L-glutamate + AMP + diphosphate + NAD(+) + H(+) [RHEA:24384]

Sub-pathway: NAD(+) from deamido-NAD(+) (ammonia route)
Step 1 of 1: NAD(+) synthase (EC 6.3.1.5). Genes: nadE (BQ8794_10142, A0A1R3V2Z8)
  deamido-NAD(+) + NH4(+) + ATP = AMP + diphosphate + NAD(+) + H(+) [RHEA:21188]
